Aminoacyl-tRNA biosynthesis - Epinephelus fuscoguttatus (brown-marbled grouper)
KEGG pathway efo00970
Organism: Epinephelus fuscoguttatus (brown-marbled grouper) (Eukaryotes > Animals > Fishes > other Teleostei)
Genes are placed on KEGG's reference pathway by orthology. The organism may not use every step.
Class: Genetic Information Processing > Translation

Reactions
  L-Tyrosine => L-Tyrosyl-tRNA(Tyr). ATP + L-Tyrosine + tRNA(Tyr) <=> AMP + Diphosphate + L-Tyrosyl-tRNA(Tyr) (R02918, EC 6.1.1.1). Catalysed by tyrosyl-tRNA synthetase: yars2 (125887494), yars1 (125904563).
  L-Alanine => L-Alanyl-tRNA. ATP + L-Alanine + tRNA(Ala) <=> AMP + Diphosphate + L-Alanyl-tRNA (R03038, EC 6.1.1.7). Catalysed by alanyl-tRNA synthetase: aars2 (125885994), aars1 (125887360).
  L-Arginine => L-Arginyl-tRNA(Arg). ATP + L-Arginine + tRNA(Arg) <=> AMP + Diphosphate + L-Arginyl-tRNA(Arg) (R03646, EC 6.1.1.19). Catalysed by arginyl-tRNA synthetase: rars2 (125896582), rars1 (125897895).
  L-Asparagine => L-Asparaginyl-tRNA(Asn). ATP + L-Asparagine + tRNA(Asn) <=> AMP + Diphosphate + L-Asparaginyl-tRNA(Asn) (R03648, EC 6.1.1.22). Catalysed by asparaginyl-tRNA synthetase: nars2 (125888743), nars1 (125905557).
  L-Asparaginyl-tRNA(Asn) => L-Aspartyl-tRNA(Asn). L-Asparaginyl-tRNA(Asn) + L-Glutamate + Orthophosphate + ADP <=> L-Aspartyl-tRNA(Asn) + L-Glutamine + ATP + H2O (R04212, EC 6.3.5.6). Catalysed by aspartyl-tRNA(Asn)/glutamyl-tRNA(Gln) amidotransferase subunit A: qrsl1 (125900314); aspartyl-tRNA(Asn)/glutamyl-tRNA(Gln) amidotransferase subunit B: gatb (125885587); aspartyl-tRNA(Asn)/glutamyl-tRNA(Gln) amidotransferase subunit C: gatc (125889950).
  L-Cysteine => L-Cysteinyl-tRNA(Cys). ATP + L-Cysteine + tRNA(Cys) <=> AMP + Diphosphate + L-Cysteinyl-tRNA(Cys) (R03650, EC 6.1.1.16). Catalysed by cysteinyl-tRNA synthetase: cars1 (125880877), cars2 (125884691).
  L-Glutamine => Glutaminyl-tRNA. ATP + L-Glutamine + tRNA(Gln) <=> AMP + Diphosphate + Glutaminyl-tRNA (R03652, EC 6.1.1.18). Catalysed by glutaminyl-tRNA synthetase: qars1 (125891660).
  Glutaminyl-tRNA => L-Glutamyl-tRNA(Gln). Glutaminyl-tRNA + L-Glutamate + Orthophosphate + ADP <=> L-Glutamyl-tRNA(Gln) + L-Glutamine + ATP + H2O (R03905, EC 6.3.5.7). Catalysed by aspartyl-tRNA(Asn)/glutamyl-tRNA(Gln) amidotransferase subunit A: qrsl1; aspartyl-tRNA(Asn)/glutamyl-tRNA(Gln) amidotransferase subunit B: gatb; aspartyl-tRNA(Asn)/glutamyl-tRNA(Gln) amidotransferase subunit C: gatc.
  Glycine => Glycyl-tRNA(Gly). ATP + Glycine + tRNA(Gly) <=> AMP + Diphosphate + Glycyl-tRNA(Gly) (R03654, EC 6.1.1.14). Catalysed by glycyl-tRNA synthetase: 125881786.
  L-Histidine => L-Histidyl-tRNA(His). ATP + L-Histidine + tRNA(His) <=> AMP + Diphosphate + L-Histidyl-tRNA(His) (R03655, EC 6.1.1.21). Catalysed by histidyl-tRNA synthetase: hars (125894318).
  L-Isoleucine => L-Isoleucyl-tRNA(Ile). ATP + L-Isoleucine + tRNA(Ile) <=> AMP + Diphosphate + L-Isoleucyl-tRNA(Ile) (R03656, EC 6.1.1.5). Catalysed by isoleucyl-tRNA synthetase: iars1 (125888839), iars2 (125901436).
  L-Leucine => L-Leucyl-tRNA. ATP + L-Leucine + tRNA(Leu) <=> AMP + Diphosphate + L-Leucyl-tRNA (R03657, EC 6.1.1.4). Catalysed by leucyl-tRNA synthetase: lars2 (125893441), 125898116.
  L-Lysine => L-Lysyl-tRNA. ATP + L-Lysine + tRNA(Lys) <=> AMP + Diphosphate + L-Lysyl-tRNA (R03658, EC 6.1.1.6). Catalysed by lysyl-tRNA synthetase, class II: kars1 (125903890).
  L-Methionine => L-Methionyl-tRNA. ATP + L-Methionine + tRNA(Met) <=> AMP + Diphosphate + L-Methionyl-tRNA (R03659, EC 6.1.1.10). Catalysed by methionyl-tRNA synthetase: mars1 (125887120), mars2 (125894349).
  L-Methionyl-tRNA + 10-Formyltetrahydrofolate <=> Tetrahydrofolate + N-Formylmethionyl-tRNA (R03940, EC 2.1.2.9). Catalysed by methionyl-tRNA formyltransferase: mtfmt (125902735).
  L-Phenylalanine => L-Phenylalanyl-tRNA(Phe). ATP + L-Phenylalanine + tRNA(Phe) <=> AMP + Diphosphate + L-Phenylalanyl-tRNA(Phe) (R03660, EC 6.1.1.20). Catalysed by phenylalanyl-tRNA synthetase alpha chain: farsa (125880177), fars2 (125882117); phenylalanyl-tRNA synthetase beta chain: farsb (125888250).
  L-Proline => L-Prolyl-tRNA(Pro). ATP + L-Proline + tRNA(Pro) <=> AMP + Diphosphate + L-Prolyl-tRNA(Pro) (R03661, EC 6.1.1.15). Catalysed by prolyl-tRNA synthetase: pars2 (125895648); bifunctional glutamyl/prolyl-tRNA synthetase: eprs1 (125881373).
  L-Serine => L-Seryl-tRNA(Ser). ATP + L-Serine + tRNA(Ser) <=> AMP + Diphosphate + L-Seryl-tRNA(Ser) (R03662, EC 6.1.1.11). Catalysed by seryl-tRNA synthetase: sars2 (125889402), sars1 (125891625).
  L-Threonine => L-Threonyl-tRNA(Thr). ATP + L-Threonine + tRNA(Thr) <=> AMP + Diphosphate + L-Threonyl-tRNA(Thr) (R03663, EC 6.1.1.3). Catalysed by threonyl-tRNA synthetase: tars1 (125890569), tars3 (125904457).
  L-Tryptophan => L-Tryptophanyl-tRNA(Trp). ATP + L-Tryptophan + tRNA(Trp) <=> AMP + Diphosphate + L-Tryptophanyl-tRNA(Trp) (R03664, EC 6.1.1.2). Catalysed by tryptophanyl-tRNA synthetase: wars2 (125900201), wars1 (125900435).
  L-Valine => L-Valyl-tRNA(Val). ATP + L-Valine + tRNA(Val) <=> AMP + Diphosphate + L-Valyl-tRNA(Val) (R03665, EC 6.1.1.9). Catalysed by valyl-tRNA synthetase: vars1 (125893086), vars2 (125904250).
  L-Aspartate => L-Aspartyl-tRNA(Asp). tRNA(Asp) + L-Aspartate + ATP <=> L-Aspartyl-tRNA(Asp) + Diphosphate + AMP (R05577, EC 6.1.1.12). Catalysed by aspartyl-tRNA synthetase: dars2 (125901559); aspartyl-tRNA synthetase: dars1 (125899681).
  L-Glutamate => L-Glutamyl-tRNA(Glu). tRNA(Glu) + L-Glutamate + ATP <=> L-Glutamyl-tRNA(Glu) + Diphosphate + AMP (R05578, EC 6.1.1.17). Catalysed by glutamyl-tRNA synthetase: ears2 (125883906); bifunctional glutamyl/prolyl-tRNA synthetase: eprs1.
  L-Serine => L-Seryl-tRNA(Sec). ATP + L-Serine + tRNA(Sec) <=> AMP + Diphosphate + L-Seryl-tRNA(Sec) (R08218, EC 6.1.1.11). Catalysed by seryl-tRNA synthetase: sars2, sars1.
  L-Seryl-tRNA(Sec) => O-Phosphoseryl-tRNA(Sec). L-Seryl-tRNA(Sec) + ATP <=> O-Phosphoseryl-tRNA(Sec) + ADP (R08223, EC 2.7.1.164). Catalysed by O-phosphoseryl-tRNA(Sec) kinase: pstk (125881135).
  O-Phosphoseryl-tRNA(Sec) => L-Selenocysteinyl-tRNA(Sec). O-Phosphoseryl-tRNA(Sec) + Selenophosphoric acid + H2O <=> L-Selenocysteinyl-tRNA(Sec) + 2 Orthophosphate (R08224, EC 2.9.1.2). Catalysed by O-phospho-L-seryl-tRNASec:L-selenocysteinyl-tRNA synthase: sepsecs (125883556).
